L-lysine degradation via saccharopine pathway in Penicillium vulpinum

Class: Amino-acid degradation. Proteins placed by automatic annotation (unreviewed entries).

Other members. Genes: PENVUL_c046G07321 (A0A1V6RHC2)
